Phospholipid metabolism in Nocardioides marinus

Class: Lipid metabolism. Proteins placed by automatic annotation (unreviewed entries).

Other members. Genes: BKA05_001415 (A0A7Y9YCW6), BKA05_001896 (A0A7Y9YDV1)
